Organism: 'Catharanthus roseus' aster yellows phytoplasma. Proteins placed by automatic annotation (unreviewed entries).

Sub-pathway: D-glyceraldehyde 3-phosphate and glycerone phosphate from D-glucose
Step 2 of 4: glucose-6-phosphate isomerase (EC 5.3.1.9). Genes: pgi (EXT02_01555, A0A4V0Z8Y4)
  alpha-D-glucose 6-phosphate = beta-D-fructose 6-phosphate [RHEA:11816]
Step 3 of 4: 6-phosphofructokinase (EC 2.7.1.11). Genes: EXT02_01565 (A0A4P6MD55)
  beta-D-fructose 6-phosphate + ATP = beta-D-fructose 1,6-bisphosphate + ADP + H(+) [RHEA:16109]

Sub-pathway: D-glyceraldehyde 3-phosphate from glycerone phosphate
Step 1 of 1: triose-phosphate isomerase (EC 5.3.1.1). Genes: tpiA (EXT02_02210, A0A4P6MAG5)
  D-glyceraldehyde 3-phosphate = dihydroxyacetone phosphate [RHEA:18585]

Sub-pathway: pyruvate from D-glyceraldehyde 3-phosphate
Step 2 of 5: phosphoglycerate kinase (EC 2.7.2.3). Genes: pgk (EXT02_02190, A0A4P6MCL8)
  (2R)-3-phosphoglycerate + ATP = (2R)-3-phospho-glyceroyl phosphate + ADP [RHEA:14801]
Step 3 of 5: phosphoglycerate mutase (2,3-diphosphoglycerate-dependent) (EC 5.4.2.11); phosphoglycerate mutase (2,3-diphosphoglycerate-independent) (EC 5.4.2.12). Genes: gpmI (EXT02_01545, A0A4P6MAL4)
  (2R)-2-phosphoglycerate = (2R)-3-phosphoglycerate [RHEA:15901]
Step 4 of 5: phosphopyruvate hydratase (EC 4.2.1.11). Genes: eno (EXT02_01550, A0A4P6ME37)
  (2R)-2-phosphoglycerate = phosphoenolpyruvate + H2O [RHEA:10164]
Step 5 of 5: pyruvate kinase (EC 2.7.1.40). Genes: pyk (EXT02_01535, A0A4P6M906)
  pyruvate + ATP = phosphoenolpyruvate + ADP + H(+) [RHEA:18157]

Pathway: glycolysis (carbohydrate degradation) in 'Catharanthus roseus' aster yellows phytoplasma.
